Transport in Novosphingobium malaysiense MUSC 273
Subsystem of EMBL GEMs Novosphingobium malaysiense MUSC 273, a genome-scale metabolic model of Novosphingobium malaysiense MUSC 273. It holds 63 reactions and 34 genes.
The model file names no subsystems; reactions are grouped by the subsystem or pathway that their identifiers have in BiGG, VMH, KEGG or MetaCyc, so a group may be only a fragment of its pathway.

1. 2 Phosphoglycolate transport inout via proton symport
   H+ [extracellular space] + 2-Phosphoglycolate [extracellular space] <-> 2-Phosphoglycolate [cytosol] + H+ [cytosol]

2. L arabinitol transport via passive diffusion
   L Arabinitol [extracellular space] <-> L Arabinitol [cytosol]

3. Agmatine/putrescine antiporter (periplasm)
   Putrescine [cytosol] + Agmatine [periplasm] <-> Agmatine [cytosol] + Putrescine [periplasm]
   Genes: WP_039286723.1

4. AMP transport inout via proton symport
   AMP [extracellular space] + H+ [extracellular space] <-> AMP [cytosol] + H+ [cytosol]

5. Cadminum transport out via antiport
   Cadmium [cytosol] + H+ [extracellular space] + Potassium [extracellular space] -> H+ [cytosol] + Potassium [cytosol] + Cadmium [extracellular space]
   Genes: WP_039278329.1

6. Oligo-cellulose (6) transport via ABC system
   ATP [cytosol] + H2O [cytosol] + Cellulose (n=6 repeating units) [extracellular space] -> ADP [cytosol] + H+ [cytosol] + Phosphate [cytosol] + Cellulose (n=6 repeating units) [cytosol]

7. Choline sulfate transport in via ABC system
   ATP [cytosol] + H2O [cytosol] + Choline sulfate [extracellular space] -> ADP [cytosol] + H+ [cytosol] + Phosphate [cytosol] + Choline sulfate [cytosol]

8. Citrate transport in via Ni complex
   Citrate [extracellular space] + H+ [extracellular space] + Nickel [extracellular space] -> Citrate [cytosol] + H+ [cytosol] + Nickel [cytosol]

9. Cytidine transport in via proton symport
   Cytidine [extracellular space] + H+ [extracellular space] -> Cytidine [cytosol] + H+ [cytosol]
   Genes: WP_039288187.1

10. Diacetyl transport out via proton antiport
   H+ [extracellular space] + Diacetyl [cytosol] -> H+ [cytosol] + Diacetyl [extracellular space]

11. D-alanine transport via proton symport
   D-Alanine [extracellular space] + H+ [extracellular space] <-> D-Alanine [cytosol] + H+ [cytosol]
   Genes: WP_039285395.1

12. Dodecanoate transport via proton symport
   Dodecanoate (n-C12:0) [periplasm] + H+ [periplasm] -> Dodecanoate (n-C12:0) [cytosol] + H+ [cytosol]
   Genes: WP_082010403.1

13. D-serine transport via proton symport
   H+ [extracellular space] + D-Serine [extracellular space] <-> H+ [cytosol] + D-Serine [cytosol]
   Genes: WP_039285395.1

14. Iron (II) transport via ABC system
   ATP [cytosol] + H2O [cytosol] + Fe2+ [extracellular space] -> ADP [cytosol] + Fe2+ [cytosol] + H+ [cytosol] + Phosphate [cytosol]
   Genes: WP_039283597.1 or (WP_039286377.1 and WP_052223108.1)

15. Iron (III) transport via ABC system, EC 3.6.3.30
   ATP [cytosol] + H2O [cytosol] + Fe3+ [extracellular space] -> ADP [cytosol] + Fe3+ [cytosol] + H+ [cytosol] + Phosphate [cytosol]
   Genes: WP_039286377.1 and WP_052223108.1

16. Formate transport in via proton symport
   Formate [extracellular space] + H+ [extracellular space] -> Formate [cytosol] + H+ [cytosol]
   Genes: WP_039278950.1

17. D-fructose transport via PEP:Pyr PTS
   Phosphoenolpyruvate [cytosol] + D-Fructose [extracellular space] -> D-Fructose 1-phosphate [cytosol] + Pyruvate [cytosol]
   Genes: WP_039288712.1

18. D-fructose transport in via proton symport (periplasm)
   D-Fructose [periplasm] + H+ [periplasm] -> D-Fructose [cytosol] + H+ [cytosol]
   Genes: WP_039278043.1

19. Fumarate reversible transport via symport
   Fumarate [extracellular space] + H+ [extracellular space] <-> Fumarate [cytosol] + H+ [cytosol]
   Genes: WP_039279498.1

20. D-galactonate transport via proton symport, reversible
   D-Galactonate [extracellular space] + H+ [extracellular space] <-> D-Galactonate [cytosol] + H+ [cytosol]
   Genes: WP_039280601.1

21. D galactose transport in via proton symport
   D-Galactose [extracellular space] + H+ [extracellular space] -> D-Galactose [cytosol] + H+ [cytosol]
   Genes: WP_039287262.1

22. D-gluconate transport via proton symport, reversible
   D-Gluconate [extracellular space] + H+ [extracellular space] <-> D-Gluconate [cytosol] + H+ [cytosol]

23. Glucan transport via ATP transporter
   ATP [cytosol] + H2O [cytosol] + Beta-1,3/1,4-glucan (Barley, n=6, Glc beta1->3,4 Glc) [extracellular space] -> ADP [cytosol] + H+ [cytosol] + Phosphate [cytosol] + Beta-1,3/1,4-glucan (Barley, n=6, Glc beta1->3,4 Glc) [cytosol]

24. Glucan transport via ATP transporter
   ATP [cytosol] + H2O [cytosol] + Beta-1,3/1,4-glucan (Barley, n=4, Glc beta1->3,4 Glc) [extracellular space] -> ADP [cytosol] + H+ [cytosol] + Phosphate [cytosol] + Beta-1,3/1,4-glucan (Barley, n=4, Glc beta1->3,4 Glc) [cytosol]

25. L glutamate transport via proton symport  reversible
   L-Glutamate [extracellular space] + H+ [extracellular space] <-> L-Glutamate [cytosol] + H+ [cytosol]
   Genes: WP_039279498.1

26. Na+/glutamate symport
   L-Glutamate [extracellular space] + Sodium [extracellular space] -> L-Glutamate [cytosol] + Sodium [cytosol]
   Genes: WP_039279498.1

27. Glycine betaine transport via proton symport, reversible
   Glycine betaine [extracellular space] + H+ [extracellular space] <-> Glycine betaine [cytosol] + H+ [cytosol]

28. GMP transport inout via proton symport
   GMP [extracellular space] + H+ [extracellular space] <-> GMP [cytosol] + H+ [cytosol]

29. Hexadecanoate transport via proton symport
   H+ [periplasm] + Hexadecanoate (n-C16:0) [periplasm] -> H+ [cytosol] + Hexadecanoate (n-C16:0) [cytosol]
   Genes: WP_039284630.1

30. Hexanesulfonate transport via ABC system
   ATP [cytosol] + H2O [cytosol] + Hexanesulfonate [extracellular space] -> ADP [cytosol] + H+ [cytosol] + Phosphate [cytosol] + Hexanesulfonate [cytosol]

31. L histidine reversible transport via proton symport
   H+ [extracellular space] + L-Histidine [extracellular space] <-> H+ [cytosol] + L-Histidine [cytosol]
   Genes: WP_039286500.1

32. Indoleacetaldehyde transport  extracellular
   Indole 3 acetaldehyde [cytosol] <-> Indole 3 acetaldehyde [extracellular space]

33. Inositol transport in via proton symport
   H+ [extracellular space] + Myo-Inositol [extracellular space] <-> H+ [cytosol] + Myo-Inositol [cytosol]

34. Potassium transport via uniport (facilitated diffusion)
   Potassium [extracellular space] -> Potassium [cytosol]
   Genes: WP_082010614.1

35. Laminoribiose transport via ABC-transporter
   ATP [cytosol] + H2O [cytosol] + Laminaribiose [extracellular space] -> ADP [cytosol] + H+ [cytosol] + Phosphate [cytosol] + Laminaribiose [cytosol]

36. L malate reversible transport via proton symport
   H+ [extracellular space] + L-Malate [extracellular space] <-> H+ [cytosol] + L-Malate [cytosol]
   Genes: WP_039279498.1

37. MALTHPabc
   ATP [cytosol] + H2O [cytosol] + Maltoheptaose [extracellular space] -> ADP [cytosol] + H+ [cytosol] + Maltoheptaose [cytosol] + Phosphate [cytosol]

38. Magnesium transport in/out via permease (no H+)
   Magnesium [extracellular space] -> Magnesium [cytosol]
   Genes: WP_039288025.1 or WP_039288558.1

39. Manganese transport in via proton symport
   H+ [extracellular space] + Mn2+ [extracellular space] -> H+ [cytosol] + Mn2+ [cytosol]

40. Sodium proton antiporter (H:NA is 2)
   Sodium [cytosol] + 2 H+ [extracellular space] -> 2 H+ [cytosol] + Sodium [extracellular space]
   Genes: WP_052223062.1

41. O-antigen unit (O5) translocase
   H+ [periplasm] + Undecaprenyl diphosphate galactose-rhamnose-mannose-abequose-acetyl [cytosol] -> H+ [cytosol] + Undecaprenyl diphosphate galactose-rhamnose-mannose-abequose-acetyl [periplasm]

42. O-antigen unit (O5) translocase
   Undecaprenyl diphosphate galactose-rhamnose-mannose-abequose-acetyl [periplasm] -> Undecaprenyl diphosphate galactose-rhamnose-mannose-abequose-acetyl [extracellular space]

43. Octadecanoate transport via proton symport
   H+ [periplasm] + Octadecanoate (n-C18:0) [periplasm] -> H+ [cytosol] + Octadecanoate (n-C18:0) [cytosol]
   Genes: WP_082010384.1

44. Octadecenoate transport via proton symport
   H+ [periplasm] + Octadecenoate (n-C18:1) [periplasm] -> H+ [cytosol] + Octadecenoate (n-C18:1) [cytosol]
   Genes: WP_082010384.1

45. Phosphate transport via ABC system, EC 3.6.3.27
   ATP [cytosol] + H2O [cytosol] + Phosphate [extracellular space] -> ADP [cytosol] + H+ [cytosol] + 2 Phosphate [cytosol]
   Genes: WP_039285778.1 or (WP_039285778.1 and WP_039285780.1 and WP_039285782.1 and WP_039285784.1)

46. D ribose transport out via ABC system
   ATP [cytosol] + H2O [cytosol] + D-Ribose [cytosol] -> ADP [cytosol] + H+ [cytosol] + Phosphate [cytosol] + D-Ribose [extracellular space]

47. Nicotinamide riboside transport into periplasm
   N Ribosylnicotinamide C11H15N2O5 [extracellular space] -> N Ribosylnicotinamide C11H15N2O5 [periplasm]

48. Nicotinamide riboside transport
   N Ribosylnicotinamide C11H15N2O5 [periplasm] -> N Ribosylnicotinamide C11H15N2O5 [cytosol]
   Genes: WP_039280917.1

49. SKMt2
   H+ [extracellular space] + Shikimate [extracellular space] <-> H+ [cytosol] + Shikimate [cytosol]
   Genes: WP_052223518.1

50. Sulfate transport in via proton symport
   H+ [extracellular space] + Sulfate [extracellular space] -> H+ [cytosol] + Sulfate [cytosol]
   Genes: WP_039286045.1

51. Sulfur diffusion
   Sulfur [extracellular space] <-> Sulfur [cytosol]
   Genes: none (spontaneous)

52. Thymidine transport in via proton symport
   H+ [extracellular space] + Thymidine [extracellular space] -> H+ [cytosol] + Thymidine [cytosol]
   Genes: WP_039288187.1

53. Tetradecanoate transport via proton symport
   H+ [periplasm] + Tetradecanoate (n-C14:0) [periplasm] -> H+ [cytosol] + Tetradecanoate (n-C14:0) [cytosol]
   Genes: WP_082010403.1

54. Urate permease
   H+ [extracellular space] + Urate [extracellular space] <-> H+ [cytosol] + Urate [cytosol]
   Genes: WP_039280193.1

55. Xanthine transport in via proton symport
   H+ [extracellular space] + Xanthine [extracellular space] -> H+ [cytosol] + Xanthine [cytosol]
   Genes: WP_039280193.1

56. Butanediol transport inout via proton symport
   H+ [extracellular space] + R R 2 3 Butanediol [extracellular space] -> H+ [cytosol] + R R 2 3 Butanediol [cytosol]

57. R R  butanediol transport
   R R 2 3 Butanediol [cytosol] <-> R R 2 3 Butanediol [extracellular space]

58. Calcium efflux  via ABC system, EC 3.6.3, 3.6.3.8
   ATP [cytosol] + Calcium [cytosol] + H2O [cytosol] -> ADP [cytosol] + H+ [cytosol] + Phosphate [cytosol] + Calcium [extracellular space]
   Genes: WP_039279243.1

59. Citrate transport in via Ca complex
   Calcium [extracellular space] + Citrate [extracellular space] + H+ [extracellular space] -> Calcium [cytosol] + Citrate [cytosol] + H+ [cytosol]
   Genes: WP_039287258.1

60. Citrate transport in via Zn complex
   Citrate [extracellular space] + H+ [extracellular space] + Zinc [extracellular space] -> Citrate [cytosol] + H+ [cytosol] + Zinc [cytosol]

61. Zinc transport out via antiport
   Zinc [cytosol] + H+ [extracellular space] + Potassium [extracellular space] -> H+ [cytosol] + Potassium [cytosol] + Zinc [extracellular space]
   Genes: WP_039278329.1

62. Copper transport via ABC system, EC 3.6.3.4
   ATP [cytosol] + H2O [cytosol] + Cu2+ [extracellular space] -> ADP [cytosol] + Cu2+ [cytosol] + H+ [cytosol] + Phosphate [cytosol]
   Genes: WP_039280548.1

63. Copper export via ATPase, EC 3.6.3.4
   ATP [cytosol] + Cu2+ [cytosol] + H2O [cytosol] -> ADP [cytosol] + H+ [cytosol] + Phosphate [cytosol] + Cu2+ [extracellular space]
   Genes: WP_039280287.1 or WP_039280548.1 or WP_082010330.1